Organism: Kalanchoe marnieriana
Source: PlantRegMap
Method: promoter scan with the factor's binding motif, no further support

Genes with the motif in their promoter (908):
Kalax.0001s0035, Kalax.0001s0128, Kalax.0001s0275, Kalax.0002s0036, Kalax.0002s0051, Kalax.0002s0111, Kalax.0002s0123, Kalax.0002s0158, Kalax.0002s0209, Kalax.0002s0272, Kalax.0002s0290, Kalax.0002s0314, Kalax.0002s0315, Kalax.0002s0326, Kalax.0003s0097, Kalax.0003s0149, Kalax.0003s0158, Kalax.0003s0187, Kalax.0003s0188, Kalax.0004s0006, Kalax.0004s0027, Kalax.0004s0080, Kalax.0004s0099, Kalax.0005s0022, Kalax.0005s0073,
Kalax.0005s0080, Kalax.0005s0152, Kalax.0005s0286, Kalax.0006s0008, Kalax.0006s0019, Kalax.0006s0049, Kalax.0006s0147, Kalax.0006s0181, Kalax.0006s0221, Kalax.0006s0283, Kalax.0007s0029, Kalax.0007s0069, Kalax.0007s0137, Kalax.0007s0166, Kalax.0008s0106, Kalax.0008s0124, Kalax.0008s0214, Kalax.0009s0117, Kalax.0009s0150, Kalax.0009s0192, Kalax.0010s0024, Kalax.0010s0031, Kalax.0010s0119, Kalax.0011s0021, Kalax.0011s0054,
Kalax.0011s0061, Kalax.0011s0090, Kalax.0011s0141, Kalax.0011s0218, Kalax.0012s0040, Kalax.0012s0068, Kalax.0012s0151, Kalax.0012s0155, Kalax.0012s0171, Kalax.0012s0183, Kalax.0013s0155, Kalax.0013s0177, Kalax.0013s0212, Kalax.0014s0079, Kalax.0014s0155, Kalax.0015s0064, Kalax.0015s0105, Kalax.0016s0027, Kalax.0016s0052, Kalax.0016s0097, Kalax.0016s0138, Kalax.0016s0156, Kalax.0017s0052, Kalax.0017s0079, Kalax.0017s0118,
Kalax.0017s0125, Kalax.0017s0126, Kalax.0017s0146, Kalax.0017s0186, Kalax.0017s0222, Kalax.0017s0223, Kalax.0018s0012, Kalax.0018s0114, Kalax.0018s0126, Kalax.0018s0137, Kalax.0018s0149, Kalax.0018s0171, Kalax.0018s0181, Kalax.0019s0002, Kalax.0019s0113, Kalax.0020s0174, Kalax.0021s0045, Kalax.0021s0077, Kalax.0022s0172, Kalax.0022s0199, Kalax.0022s0215, Kalax.0023s0049, Kalax.0023s0080, Kalax.0023s0089, Kalax.0023s0124,
Kalax.0023s0177, Kalax.0024s0004, Kalax.0024s0025, Kalax.0024s0047, Kalax.0024s0050, Kalax.0024s0058, Kalax.0024s0059, Kalax.0024s0151, Kalax.0024s0162, Kalax.0024s0163, Kalax.0024s0180, Kalax.0025s0049, Kalax.0025s0099, Kalax.0025s0120, Kalax.0026s0055, Kalax.0026s0063, Kalax.0026s0150, Kalax.0026s0192, Kalax.0027s0027, Kalax.0027s0115, Kalax.0027s0124, Kalax.0028s0033, Kalax.0028s0037, Kalax.0028s0042, Kalax.0028s0047,
Kalax.0029s0039, Kalax.0030s0119, Kalax.0030s0147, Kalax.0030s0148, Kalax.0031s0048, Kalax.0032s0017, Kalax.0032s0102, Kalax.0033s0043, Kalax.0033s0077, Kalax.0033s0154, Kalax.0034s0021, Kalax.0034s0058, Kalax.0034s0092, Kalax.0036s0033, Kalax.0036s0037, Kalax.0036s0054, Kalax.0036s0138, Kalax.0036s0143, Kalax.0036s0144, Kalax.0037s0014, Kalax.0037s0040, Kalax.0038s0023, Kalax.0038s0027, Kalax.0038s0080, Kalax.0038s0085,
Kalax.0038s0086, Kalax.0038s0130, Kalax.0038s0157, Kalax.0038s0163, Kalax.0039s0063, Kalax.0039s0144, Kalax.0039s0179, Kalax.0040s0033, Kalax.0041s0028, Kalax.0042s0031, Kalax.0042s0046, Kalax.0042s0047, Kalax.0042s0049, Kalax.0042s0069, Kalax.0042s0075, Kalax.0042s0134, Kalax.0042s0141, Kalax.0042s0155, Kalax.0043s0021, Kalax.0044s0071, Kalax.0044s0081, Kalax.0044s0090, Kalax.0044s0100, Kalax.0044s0103, Kalax.0044s0106,
Kalax.0044s0130, Kalax.0045s0020, Kalax.0045s0035, Kalax.0045s0043, Kalax.0045s0090, Kalax.0046s0083, Kalax.0046s0092, Kalax.0047s0025, Kalax.0047s0089, Kalax.0047s0102, Kalax.0048s0021, Kalax.0048s0027, Kalax.0048s0049, Kalax.0048s0060, Kalax.0048s0062, Kalax.0048s0065, Kalax.0048s0079, Kalax.0049s0062, Kalax.0049s0063, Kalax.0049s0091, Kalax.0049s0097, Kalax.0049s0128, Kalax.0050s0042, Kalax.0050s0044, Kalax.0050s0048,
Kalax.0050s0054, Kalax.0050s0082, Kalax.0052s0007, Kalax.0052s0010, Kalax.0052s0076, Kalax.0052s0077, Kalax.0054s0077, Kalax.0055s0006, Kalax.0056s0099, Kalax.0056s0115, Kalax.0057s0052, Kalax.0057s0055, Kalax.0057s0139, Kalax.0057s0149, Kalax.0058s0015, Kalax.0060s0044, Kalax.0060s0059, Kalax.0060s0089, Kalax.0060s0109, Kalax.0060s0121, Kalax.0060s0125, Kalax.0060s0146, Kalax.0061s0006, Kalax.0061s0050, Kalax.0062s0093,
Kalax.0062s0104, Kalax.0063s0020, Kalax.0063s0023, Kalax.0063s0101, Kalax.0063s0115, Kalax.0063s0131, Kalax.0064s0001, Kalax.0064s0014, Kalax.0064s0111, Kalax.0065s0065, Kalax.0066s0038, Kalax.0066s0040, Kalax.0066s0095, Kalax.0067s0004, Kalax.0067s0118, Kalax.0068s0058, Kalax.0068s0096, Kalax.0069s0035, Kalax.0069s0059, Kalax.0069s0067, Kalax.0070s0023, Kalax.0070s0027, Kalax.0070s0079, Kalax.0070s0088, Kalax.0072s0083,
Kalax.0073s0016, Kalax.0074s0016, Kalax.0074s0025, Kalax.0074s0037, Kalax.0074s0070, Kalax.0075s0002, Kalax.0076s0041, Kalax.0077s0070, Kalax.0078s0004, Kalax.0078s0010, Kalax.0079s0017, Kalax.0080s0040, Kalax.0081s0029, Kalax.0081s0082, Kalax.0081s0113, Kalax.0082s0015, Kalax.0084s0002, Kalax.0085s0037, Kalax.0085s0055, Kalax.0085s0087, Kalax.0086s0004, Kalax.0086s0073, Kalax.0086s0101, Kalax.0088s0081, Kalax.0089s0082,
Kalax.0089s0086, Kalax.0091s0094, Kalax.0091s0095, Kalax.0092s0005, Kalax.0092s0011, Kalax.0092s0059, Kalax.0092s0086, Kalax.0093s0008, Kalax.0093s0075, Kalax.0094s0003, Kalax.0094s0049, Kalax.0095s0081, Kalax.0096s0003, Kalax.0096s0018, Kalax.0096s0019, Kalax.0096s0063, Kalax.0097s0064, Kalax.0097s0087, Kalax.0100s0093, Kalax.0101s0044, Kalax.0102s0086, Kalax.0103s0009, Kalax.0103s0015, Kalax.0104s0017, Kalax.0104s0039,
Kalax.0105s0049, Kalax.0105s0086, Kalax.0106s0003, Kalax.0106s0021, Kalax.0107s0017, Kalax.0107s0027, Kalax.0107s0046, Kalax.0107s0050, Kalax.0107s0069, Kalax.0109s0052, Kalax.0109s0063, Kalax.0109s0084, Kalax.0110s0078, Kalax.0111s0058, Kalax.0112s0064, Kalax.0112s0073, Kalax.0112s0085, Kalax.0113s0024, Kalax.0113s0048, Kalax.0114s0075, Kalax.0115s0035, Kalax.0115s0077, Kalax.0115s0078, Kalax.0116s0035, Kalax.0117s0061,
Kalax.0121s0006, Kalax.0121s0057, Kalax.0123s0020, Kalax.0123s0026, Kalax.0124s0016, Kalax.0124s0031, Kalax.0124s0063, Kalax.0124s0069, Kalax.0125s0014, Kalax.0125s0022, Kalax.0125s0045, Kalax.0126s0029, Kalax.0126s0051, Kalax.0127s0029, Kalax.0127s0036, Kalax.0127s0048, Kalax.0127s0050, Kalax.0127s0051, Kalax.0127s0060, Kalax.0130s0009, Kalax.0130s0063, Kalax.0130s0079, Kalax.0131s0015, Kalax.0132s0019, Kalax.0132s0020,
Kalax.0132s0041, Kalax.0132s0044, Kalax.0132s0057, Kalax.0132s0072, Kalax.0132s0081, Kalax.0132s0089, Kalax.0133s0007, Kalax.0133s0049, Kalax.0134s0006, Kalax.0135s0037, Kalax.0136s0041, Kalax.0136s0077, Kalax.0136s0095, Kalax.0136s0107, Kalax.0137s0004, Kalax.0137s0012, Kalax.0137s0031, Kalax.0139s0023, Kalax.0140s0033, Kalax.0140s0078, Kalax.0141s0023, Kalax.0142s0015, Kalax.0142s0028, Kalax.0145s0020, Kalax.0145s0028,
Kalax.0148s0038, Kalax.0150s0016, Kalax.0150s0063, Kalax.0151s0009, Kalax.0151s0018, Kalax.0151s0028, Kalax.0151s0053, Kalax.0151s0060, Kalax.0153s0051, Kalax.0154s0013, Kalax.0155s0001, Kalax.0155s0041, Kalax.0155s0057, Kalax.0158s0061, Kalax.0158s0071, Kalax.0159s0057, Kalax.0160s0003, Kalax.0162s0079, Kalax.0162s0082, Kalax.0163s0030, Kalax.0163s0031, Kalax.0164s0042, Kalax.0165s0015, Kalax.0166s0009, Kalax.0166s0010,
Kalax.0166s0011, Kalax.0166s0036, Kalax.0166s0080, Kalax.0167s0036, Kalax.0167s0038, Kalax.0170s0019, Kalax.0170s0021, Kalax.0171s0015, Kalax.0172s0035, Kalax.0172s0055, Kalax.0172s0061, Kalax.0172s0074, Kalax.0173s0009, Kalax.0175s0013, Kalax.0176s0005, Kalax.0176s0020, Kalax.0177s0031, Kalax.0178s0060, Kalax.0178s0062, Kalax.0178s0070, Kalax.0180s0012, Kalax.0181s0014, Kalax.0182s0046, Kalax.0183s0011, Kalax.0183s0056,
Kalax.0185s0053, Kalax.0186s0010, Kalax.0186s0040, Kalax.0186s0052, Kalax.0187s0034, Kalax.0188s0010, Kalax.0188s0036, Kalax.0189s0031, Kalax.0189s0032, Kalax.0190s0046, Kalax.0191s0029, Kalax.0193s0012, Kalax.0193s0024, Kalax.0193s0039, Kalax.0193s0044, Kalax.0199s0061, Kalax.0199s0066, Kalax.0199s0067, Kalax.0201s0003, Kalax.0201s0031, Kalax.0202s0006, Kalax.0202s0025, Kalax.0203s0007, Kalax.0203s0021, Kalax.0204s0011,
Kalax.0206s0062, Kalax.0208s0007, Kalax.0209s0018, Kalax.0210s0015, Kalax.0210s0053, Kalax.0211s0020, Kalax.0213s0009, Kalax.0213s0028, Kalax.0217s0003, Kalax.0217s0040, Kalax.0218s0007, Kalax.0222s0015, Kalax.0223s0040, Kalax.0224s0010, Kalax.0225s0003, Kalax.0226s0051, Kalax.0227s0015, Kalax.0230s0042, Kalax.0231s0046, Kalax.0232s0047, Kalax.0233s0001, Kalax.0234s0030, Kalax.0236s0005, Kalax.0236s0020, Kalax.0236s0054,
Kalax.0240s0010, Kalax.0240s0028, Kalax.0242s0010, Kalax.0244s0031, Kalax.0244s0042, Kalax.0245s0024, Kalax.0247s0006, Kalax.0248s0002, Kalax.0248s0030, Kalax.0248s0057, Kalax.0249s0050, Kalax.0250s0002, Kalax.0250s0028, Kalax.0250s0044, Kalax.0251s0034, Kalax.0252s0023, Kalax.0253s0010, Kalax.0253s0019, Kalax.0253s0050, Kalax.0253s0062, Kalax.0255s0002, Kalax.0255s0037, Kalax.0258s0040, Kalax.0258s0069, Kalax.0260s0003,
Kalax.0263s0004, Kalax.0263s0005, Kalax.0263s0006, Kalax.0263s0012, Kalax.0263s0063, Kalax.0264s0018, Kalax.0264s0036, Kalax.0265s0019, Kalax.0267s0005, Kalax.0267s0011, Kalax.0267s0044, Kalax.0268s0009, Kalax.0269s0048, Kalax.0272s0024, Kalax.0272s0035, Kalax.0274s0012, Kalax.0277s0002, Kalax.0277s0052, Kalax.0278s0025, Kalax.0279s0033, Kalax.0279s0040, Kalax.0280s0004, Kalax.0280s0022, Kalax.0280s0023, Kalax.0280s0035,
Kalax.0280s0040, Kalax.0281s0009, Kalax.0281s0020, Kalax.0281s0034, Kalax.0283s0030, Kalax.0284s0027, Kalax.0284s0052, Kalax.0285s0044, Kalax.0292s0046, Kalax.0293s0011, Kalax.0297s0002, Kalax.0297s0047, Kalax.0297s0051, Kalax.0299s0029, Kalax.0301s0019, Kalax.0302s0048, Kalax.0303s0006, Kalax.0304s0012, Kalax.0305s0010, Kalax.0307s0010, Kalax.0310s0015, Kalax.0315s0031, Kalax.0316s0004, Kalax.0317s0020, Kalax.0317s0037,
Kalax.0319s0042, Kalax.0320s0001, Kalax.0320s0024, Kalax.0321s0004, Kalax.0322s0003, Kalax.0323s0032, Kalax.0324s0018, Kalax.0325s0027, Kalax.0327s0042, Kalax.0327s0043, Kalax.0329s0013, Kalax.0329s0022, Kalax.0329s0025, Kalax.0331s0025, Kalax.0332s0022, Kalax.0333s0014, Kalax.0338s0001, Kalax.0339s0012, Kalax.0343s0014, Kalax.0343s0018, Kalax.0345s0005, Kalax.0345s0006, Kalax.0345s0010, Kalax.0345s0042, Kalax.0348s0013,
Kalax.0350s0017, Kalax.0351s0019, Kalax.0351s0027, Kalax.0351s0048, Kalax.0353s0011, Kalax.0355s0006, Kalax.0355s0030, Kalax.0356s0003, Kalax.0358s0019, Kalax.0362s0014, Kalax.0363s0035, Kalax.0365s0004, Kalax.0365s0026, Kalax.0366s0020, Kalax.0370s0027, Kalax.0371s0046, Kalax.0372s0007, Kalax.0373s0024, Kalax.0376s0019, Kalax.0377s0036, Kalax.0377s0061, Kalax.0381s0010, Kalax.0381s0021, Kalax.0382s0021, Kalax.0383s0031,
Kalax.0385s0035, Kalax.0386s0030, Kalax.0387s0036, Kalax.0389s0004, Kalax.0390s0018, Kalax.0392s0016, Kalax.0393s0025, Kalax.0397s0022, Kalax.0401s0004, Kalax.0406s0026, Kalax.0407s0023, Kalax.0407s0025, Kalax.0407s0046, Kalax.0408s0007, Kalax.0409s0025, Kalax.0410s0024, Kalax.0410s0025, Kalax.0410s0033, Kalax.0411s0035, Kalax.0414s0028, Kalax.0416s0017, Kalax.0417s0024, Kalax.0420s0045, Kalax.0423s0018, Kalax.0423s0028,
Kalax.0425s0001, Kalax.0425s0006, Kalax.0425s0020, Kalax.0426s0001, Kalax.0426s0005, Kalax.0426s0007, Kalax.0426s0033, Kalax.0427s0013, Kalax.0429s0015, Kalax.0434s0020, Kalax.0437s0051, Kalax.0439s0033, Kalax.0441s0003, Kalax.0441s0004, Kalax.0441s0012, Kalax.0442s0041, Kalax.0445s0034, Kalax.0446s0033, Kalax.0451s0003, Kalax.0451s0015, Kalax.0451s0051, Kalax.0452s0034, Kalax.0457s0040, Kalax.0460s0020, Kalax.0460s0023,
Kalax.0463s0003, Kalax.0464s0022, Kalax.0468s0032, Kalax.0470s0016, Kalax.0472s0005, Kalax.0472s0020, Kalax.0479s0004, Kalax.0482s0023, Kalax.0482s0030, Kalax.0484s0001, Kalax.0485s0004, Kalax.0485s0016, Kalax.0485s0035, Kalax.0487s0006, Kalax.0489s0020, Kalax.0490s0004, Kalax.0490s0005, Kalax.0493s0050, Kalax.0496s0039, Kalax.0496s0040, Kalax.0497s0032, Kalax.0497s0035, Kalax.0498s0003, Kalax.0499s0014, Kalax.0499s0020,
Kalax.0500s0002, Kalax.0502s0012, Kalax.0503s0032, Kalax.0503s0036, Kalax.0507s0010, Kalax.0510s0002, Kalax.0515s0003, Kalax.0515s0004, Kalax.0520s0019, Kalax.0521s0007, Kalax.0522s0012, Kalax.0522s0034, Kalax.0527s0024, Kalax.0527s0025, Kalax.0528s0004, Kalax.0528s0005, Kalax.0529s0025, Kalax.0530s0015, Kalax.0530s0032, Kalax.0538s0013, Kalax.0539s0008, Kalax.0543s0034, Kalax.0545s0002, Kalax.0545s0008, Kalax.0545s0014,
Kalax.0547s0016, Kalax.0550s0017, Kalax.0552s0031, Kalax.0558s0027, Kalax.0562s0007, Kalax.0564s0006, Kalax.0566s0012, Kalax.0567s0027, Kalax.0570s0001, Kalax.0573s0019, Kalax.0574s0005, Kalax.0574s0010, Kalax.0574s0022, Kalax.0574s0032, Kalax.0575s0004, Kalax.0579s0009, Kalax.0579s0013, Kalax.0579s0014, Kalax.0584s0007, Kalax.0584s0017, Kalax.0585s0017, Kalax.0585s0025, Kalax.0587s0003, Kalax.0591s0019, Kalax.0594s0017,
Kalax.0596s0015, Kalax.0597s0002, Kalax.0600s0001, Kalax.0606s0008, Kalax.0608s0017, Kalax.0614s0006, Kalax.0616s0001, Kalax.0618s0007, Kalax.0622s0008, Kalax.0622s0031, Kalax.0626s0014, Kalax.0628s0014, Kalax.0630s0015, Kalax.0634s0016, Kalax.0643s0026, Kalax.0643s0033, Kalax.0645s0004, Kalax.0649s0014, Kalax.0651s0008, Kalax.0654s0001, Kalax.0656s0002, Kalax.0658s0019, Kalax.0660s0015, Kalax.0660s0025, Kalax.0665s0006,
Kalax.0670s0018, Kalax.0674s0017, Kalax.0677s0020, Kalax.0678s0003, Kalax.0683s0007, Kalax.0687s0013, Kalax.0690s0003, Kalax.0691s0020, Kalax.0693s0022, Kalax.0695s0004, Kalax.0698s0007, Kalax.0698s0010, Kalax.0701s0009, Kalax.0709s0013, Kalax.0710s0015, Kalax.0722s0021, Kalax.0726s0013, Kalax.0733s0016, Kalax.0735s0005, Kalax.0740s0020, Kalax.0750s0010, Kalax.0751s0012, Kalax.0757s0017, Kalax.0757s0019, Kalax.0759s0001,
Kalax.0760s0004, Kalax.0760s0007, Kalax.0773s0009, Kalax.0783s0023, Kalax.0789s0012, Kalax.0794s0015, Kalax.0800s0005, Kalax.0803s0008, Kalax.0803s0009, Kalax.0807s0004, Kalax.0807s0006, Kalax.0809s0003, Kalax.0810s0024, Kalax.0812s0012, Kalax.0818s0013, Kalax.0819s0004, Kalax.0821s0016, Kalax.0825s0004, Kalax.0828s0014, Kalax.0831s0012, Kalax.0833s0023, Kalax.0838s0002, Kalax.0843s0010, Kalax.0847s0003, Kalax.0850s0017,
Kalax.0855s0003, Kalax.0868s0011, Kalax.0872s0003, Kalax.0875s0004, Kalax.0875s0013, Kalax.0908s0008, Kalax.0912s0009, Kalax.0924s0005, Kalax.0924s0006, Kalax.0929s0004, Kalax.0934s0001, Kalax.0939s0018, Kalax.0939s0019, Kalax.0946s0010, Kalax.0947s0003, Kalax.0948s0004, Kalax.0949s0013, Kalax.0949s0014, Kalax.0968s0003, Kalax.0968s0008, Kalax.0968s0009, Kalax.0968s0010, Kalax.0970s0005, Kalax.0971s0001, Kalax.0975s0008,
Kalax.0980s0005, Kalax.0981s0008, Kalax.0983s0011, Kalax.0989s0014, Kalax.0989s0015, Kalax.0993s0006, Kalax.0993s0007, Kalax.0998s0007, Kalax.1004s0008, Kalax.1005s0011, Kalax.1019s0006, Kalax.1026s0005, Kalax.1026s0008, Kalax.1034s0004, Kalax.1043s0003, Kalax.1062s0005, Kalax.1071s0008, Kalax.1073s0009, Kalax.1095s0007, Kalax.1114s0004, Kalax.1117s0010, Kalax.1127s0008, Kalax.1132s0002, Kalax.1136s0004, Kalax.1147s0002,
Kalax.1147s0003, Kalax.1153s0007, Kalax.1168s0004, Kalax.1169s0001, Kalax.1169s0002, Kalax.1181s0005, Kalax.1191s0009, Kalax.1192s0005, Kalax.1194s0001, Kalax.1196s0002, Kalax.1196s0004, Kalax.1220s0003, Kalax.1238s0001, Kalax.1238s0003, Kalax.1250s0002, Kalax.1251s0002, Kalax.1254s0002, Kalax.1254s0003, Kalax.1255s0001, Kalax.1256s0005, Kalax.1265s0003, Kalax.1268s0001, Kalax.1279s0001, Kalax.1284s0007, Kalax.1290s0005,
Kalax.1302s0008, Kalax.1319s0004, Kalax.1319s0005, Kalax.1323s0008, Kalax.1341s0003, Kalax.1359s0005, Kalax.1361s0002, Kalax.1392s0004, Kalax.1394s0005, Kalax.1411s0002, Kalax.1424s0001, Kalax.1425s0007, Kalax.1432s0002, Kalax.1434s0010, Kalax.1481s0001, Kalax.1488s0002, Kalax.1488s0003, Kalax.1522s0001, Kalax.1544s0003, Kalax.1606s0002, Kalax.1611s0001, Kalax.1617s0002, Kalax.1627s0001, Kalax.1650s0001, Kalax.1655s0002,
Kalax.1684s0001, Kalax.1739s0001, Kalax.1740s0001, Kalax.1763s0001, Kalax.1952s0002, Kalax.1991s0001, Kalax.2229s0001, Kalax.2728s0001

Regulon: Kalax.0036s0035 targets
